Riboflavin metabolism in Sulfobacillus acidophilus (strain ATCC 700253 / DSM 10332 / NAL)
Subsystem of Path2Models BMID000000140616, a genome-scale metabolic model of Sulfobacillus acidophilus (strain ATCC 700253 / DSM 10332 / NAL). It holds 11 reactions and 13 genes.
The model assigns no subsystems; reactions are grouped by the KEGG pathway of their KEGG reaction, so a group may be only a fragment of its pathway. Arrows are two-way because the pipeline did not curate directions.

- H(+) + ATP + flavin mononucleotide <-> diphosphate(3-) + FAD in the intracellular. ATP:FMN adenylyltransferase (EC 2.7.7.2), encoded by Sulac_1897 or MetaCyc_GHYT_1945_MONOMER. KEGG R00161.
- 3 H2O + GTP <-> 2 H(+) + diphosphate(3-) + formate + 2,5-diamino-4-hydroxy-6-(5-phosphonatoribosylamino)pyrimidine(3-) in the intracellular. GTP 7,8-8,9-dihydrolase (diphosphate-forming) (EC 3.5.4.25), encoded by Sulac_0211 or MetaCyc_GHYT_2731_MONOMER or MetaCyc_GHYT_2962_MONOMER or MetaCyc_GHYT_2963_MONOMER. KEGG R00425.
- H(+) + H2O + 2,5-diamino-4-hydroxy-6-(5-phosphonatoribosylamino)pyrimidine(3-) <-> NH4(+) + 5-amino-6-(5-phospho-D-ribosylamino)uracil in the intracellular. 2,5-Diamino-6-hydroxy-4-(5-phosphoribosylamino)-pyrimidine 2-aminohydrolase (EC 3.5.4.26), encoded by Sulac_0213 or MetaCyc_GHYT_226_MONOMER. KEGG R03459.
- H(+) + 5-amino-6-(5-phospho-D-ribosylamino)uracil + NADPH <-> 5-amino-6-(5-phospho-D-ribitylamino)uracil + NADP(+) in the intracellular. 5-amino-6-(5-phosphoribitylamino)uracil:NADP+ 1'-oxidoreductase (EC 1.1.1.193), encoded by Sulac_0213 or MetaCyc_GHYT_226_MONOMER. KEGG R03458.
- 5-amino-6-(D-ribitylamino)uracil + phosphate <-> 5-amino-6-(5-phospho-D-ribitylamino)uracil + H2O in the intracellular. R07280 (EC 3.1.3.-), no gene assigned. KEGG R07280.
- H(+) + 1-deoxy-L-glycero-tetrulose 4-phosphate + formate <-> D-ribulose 5-phosphate(2-) in the intracellular. D-ribulose 5-phosphate formate-lyase (L-3,4-dihydroxybutan-2-one 4-phosphate-forming) (EC 4.1.99.12), encoded by Sulac_0211 or MetaCyc_GHYT_522_MONOMER. KEGG R07281.
- H(+) + flavin mononucleotide + ADP <-> riboflavin + ATP in the intracellular. ATP:riboflavin 5'-phosphotransferase (EC 2.7.1.26), encoded by Sulac_1897 or MetaCyc_GHYT_1945_MONOMER. KEGG R00549.
- H(+) + riboflavin + 5-amino-6-(D-ribitylamino)uracil <-> H(+) + 2 6,7-dimethyl-8-(1-D-ribityl)lumazine in the intracellular. 6,7-Dimethyl-8-(1-D-ribityl)lumazine:6,7-dimethyl-8-(1-D-ribityl)lumazine 2,3-butanediyltransferase (EC 2.5.1.9), encoded by Sulac_0212 or MetaCyc_GHYT_225_MONOMER. KEGG R00066.
- H(+) + 6,7-dimethyl-8-(1-D-ribityl)lumazine + 2 H2O + phosphate <-> H(+) + 1-deoxy-L-glycero-tetrulose 4-phosphate + 5-amino-6-(D-ribitylamino)uracil in the intracellular. 5-amino-6-(D-ribitylamino)uracil butanedionetransferase (EC 2.5.1.78, 2.5.1.9), encoded by Sulac_0210 or MetaCyc_GHYT_223_MONOMER. KEGG R04457.
- H(+) + CDP + flavin mononucleotide <-> riboflavin + CTP(3-) in the intracellular. CTP:riboflavin 5'-phosphotransferase (EC 2.7.1.161), encoded by Sulac_1897. KEGG R08574.
- 3 H2O + GTP <-> 2 H(+) + 2-amino-5-formylamino-6-(1-D-ribosylamino)pyrimidin-4(3H)-one 5'-phosphate + 2 phosphate in the intracellular. GTP 8,9-hydrolase (phosphate-forming) (EC 3.5.4.29), encoded by MetaCyc_GHYT_2731_MONOMER or MetaCyc_GHYT_2962_MONOMER or MetaCyc_GHYT_2963_MONOMER. KEGG R07306.